Organism: Solanum melongena
Source: PlantRegMap
Method: promoter scan with the factor's binding motif, no further support

Genes with the motif in their promoter (258):
Sme2.5_00003.1_g00056.1 Sme2.5_00005.1_g00023.1 Sme2.5_00016.1_g00009.1 Sme2.5_00018.1_g00005.1 Sme2.5_00018.1_g00022.1 Sme2.5_00024.1_g00009.1 Sme2.5_00027.1_g00020.1 Sme2.5_00030.1_g00023.1 Sme2.5_00032.1_g00021.1 Sme2.5_00033.1_g00017.1 Sme2.5_00035.1_g00017.1 Sme2.5_00057.1_g00029.1 Sme2.5_00085.1_g00003.1 Sme2.5_00116.1_g00014.1 Sme2.5_00137.1_g00018.1 Sme2.5_00142.1_g00005.1 Sme2.5_00143.1_g00014.1 Sme2.5_00144.1_g00017.1 Sme2.5_00176.1_g00009.1 Sme2.5_00178.1_g00019.1 Sme2.5_00233.1_g00009.1 Sme2.5_00260.1_g00011.1 Sme2.5_00271.1_g00001.1 Sme2.5_00303.1_g00003.1 Sme2.5_00304.1_g00001.1
Sme2.5_00305.1_g00006.1 Sme2.5_00355.1_g00009.1 Sme2.5_00359.1_g00013.1 Sme2.5_00363.1_g00013.1 Sme2.5_00394.1_g00006.1 Sme2.5_00404.1_g00010.1 Sme2.5_00424.1_g00003.1 Sme2.5_00474.1_g00004.1 Sme2.5_00474.1_g00007.1 Sme2.5_00543.1_g00007.1 Sme2.5_00545.1_g00011.1 Sme2.5_00554.1_g00009.1 Sme2.5_00556.1_g00013.1 Sme2.5_00557.1_g00009.1 Sme2.5_00563.1_g00008.1 Sme2.5_00590.1_g00009.1 Sme2.5_00607.1_g00006.1 Sme2.5_00615.1_g00002.1 Sme2.5_00640.1_g00007.1 Sme2.5_00653.1_g00001.1 Sme2.5_00692.1_g00007.1 Sme2.5_00735.1_g00004.1 Sme2.5_00738.1_g00004.1 Sme2.5_00745.1_g00008.1 Sme2.5_00786.1_g00003.1
Sme2.5_00792.1_g00003.1 Sme2.5_00813.1_g00012.1 Sme2.5_00861.1_g00007.1 Sme2.5_00875.1_g00006.1 Sme2.5_00943.1_g00010.1 Sme2.5_00989.1_g00012.1 Sme2.5_00997.1_g00005.1 Sme2.5_00997.1_g00006.1 Sme2.5_01031.1_g00006.1 Sme2.5_01039.1_g00007.1 Sme2.5_01074.1_g00008.1 Sme2.5_01079.1_g00004.1 Sme2.5_01129.1_g00004.1 Sme2.5_01140.1_g00002.1 Sme2.5_01175.1_g00012.1 Sme2.5_01207.1_g00009.1 Sme2.5_01241.1_g00003.1 Sme2.5_01244.1_g00003.1 Sme2.5_01279.1_g00007.1 Sme2.5_01281.1_g00003.1 Sme2.5_01393.1_g00007.1 Sme2.5_01408.1_g00001.1 Sme2.5_01464.1_g00003.1 Sme2.5_01475.1_g00006.1 Sme2.5_01476.1_g00001.1
Sme2.5_01489.1_g00008.1 Sme2.5_01502.1_g00011.1 Sme2.5_01542.1_g00009.1 Sme2.5_01581.1_g00001.1 Sme2.5_01622.1_g00002.1 Sme2.5_01625.1_g00001.1 Sme2.5_01625.1_g00002.1 Sme2.5_01692.1_g00009.1 Sme2.5_01709.1_g00007.1 Sme2.5_01741.1_g00013.1 Sme2.5_01741.1_g00022.1 Sme2.5_01758.1_g00002.1 Sme2.5_01844.1_g00004.1 Sme2.5_01852.1_g00004.1 Sme2.5_01992.1_g00005.1 Sme2.5_02001.1_g00009.1 Sme2.5_02001.1_g00010.1 Sme2.5_02025.1_g00005.1 Sme2.5_02056.1_g00002.1 Sme2.5_02102.1_g00004.1 Sme2.5_02152.1_g00005.1 Sme2.5_02166.1_g00002.1 Sme2.5_02263.1_g00005.1 Sme2.5_02275.1_g00006.1 Sme2.5_02445.1_g00004.1
Sme2.5_02446.1_g00005.1 Sme2.5_02621.1_g00005.1 Sme2.5_02643.1_g00001.1 Sme2.5_02675.1_g00004.1 Sme2.5_02724.1_g00001.1 Sme2.5_02734.1_g00001.1 Sme2.5_02754.1_g00014.1 Sme2.5_02762.1_g00005.1 Sme2.5_02773.1_g00006.1 Sme2.5_02809.1_g00005.1 Sme2.5_02809.1_g00006.1 Sme2.5_02837.1_g00015.1 Sme2.5_02837.1_g00016.1 Sme2.5_02902.1_g00001.1 Sme2.5_02910.1_g00004.1 Sme2.5_02985.1_g00007.1 Sme2.5_03004.1_g00007.1 Sme2.5_03073.1_g00012.1 Sme2.5_03141.1_g00012.1 Sme2.5_03242.1_g00008.1 Sme2.5_03336.1_g00008.1 Sme2.5_03339.1_g00002.1 Sme2.5_03364.1_g00005.1 Sme2.5_03364.1_g00006.1 Sme2.5_03409.1_g00001.1
Sme2.5_03411.1_g00008.1 Sme2.5_03525.1_g00004.1 Sme2.5_03534.1_g00006.1 Sme2.5_03552.1_g00002.1 Sme2.5_03608.1_g00003.1 Sme2.5_03615.1_g00003.1 Sme2.5_03671.1_g00009.1 Sme2.5_03671.1_g00010.1 Sme2.5_03682.1_g00003.1 Sme2.5_03711.1_g00004.1 Sme2.5_03796.1_g00001.1 Sme2.5_03867.1_g00006.1 Sme2.5_03928.1_g00001.1 Sme2.5_03947.1_g00002.1 Sme2.5_03976.1_g00001.1 Sme2.5_03985.1_g00003.1 Sme2.5_04007.1_g00003.1 Sme2.5_04047.1_g00001.1 Sme2.5_04079.1_g00006.1 Sme2.5_04197.1_g00004.1 Sme2.5_04204.1_g00005.1 Sme2.5_04244.1_g00004.1 Sme2.5_04379.1_g00006.1 Sme2.5_04428.1_g00002.1 Sme2.5_04449.1_g00004.1
Sme2.5_04490.1_g00005.1 Sme2.5_04548.1_g00002.1 Sme2.5_04576.1_g00004.1 Sme2.5_04576.1_g00005.1 Sme2.5_04677.1_g00002.1 Sme2.5_04756.1_g00007.1 Sme2.5_04776.1_g00002.1 Sme2.5_04806.1_g00003.1 Sme2.5_04827.1_g00006.1 Sme2.5_04866.1_g00002.1 Sme2.5_04983.1_g00001.1 Sme2.5_04988.1_g00005.1 Sme2.5_05110.1_g00002.1 Sme2.5_05156.1_g00005.1 Sme2.5_05229.1_g00002.1 Sme2.5_05473.1_g00003.1 Sme2.5_05493.1_g00001.1 Sme2.5_05553.1_g00008.1 Sme2.5_05608.1_g00004.1 Sme2.5_05782.1_g00004.1 Sme2.5_05787.1_g00004.1 Sme2.5_05838.1_g00007.1 Sme2.5_05960.1_g00007.1 Sme2.5_06107.1_g00004.1 Sme2.5_06429.1_g00005.1
Sme2.5_06429.1_g00006.1 Sme2.5_06754.1_g00002.1 Sme2.5_06813.1_g00002.1 Sme2.5_07087.1_g00003.1 Sme2.5_07099.1_g00003.1 Sme2.5_07099.1_g00004.1 Sme2.5_07290.1_g00002.1 Sme2.5_07478.1_g00002.1 Sme2.5_07631.1_g00001.1 Sme2.5_07658.1_g00001.1 Sme2.5_07699.1_g00001.1 Sme2.5_07718.1_g00002.1 Sme2.5_07721.1_g00005.1 Sme2.5_07765.1_g00003.1 Sme2.5_07886.1_g00002.1 Sme2.5_07945.1_g00001.1 Sme2.5_07951.1_g00001.1 Sme2.5_07974.1_g00005.1 Sme2.5_08048.1_g00001.1 Sme2.5_08553.1_g00003.1 Sme2.5_08653.1_g00001.1 Sme2.5_08865.1_g00003.1 Sme2.5_08868.1_g00002.1 Sme2.5_08989.1_g00002.1 Sme2.5_09015.1_g00002.1
Sme2.5_09079.1_g00001.1 Sme2.5_09103.1_g00001.1 Sme2.5_09147.1_g00003.1 Sme2.5_09183.1_g00003.1 Sme2.5_09232.1_g00001.1 Sme2.5_09255.1_g00002.1 Sme2.5_09255.1_g00003.1 Sme2.5_09703.1_g00001.1 Sme2.5_09703.1_g00004.1 Sme2.5_09712.1_g00001.1 Sme2.5_09744.1_g00001.1 Sme2.5_09762.1_g00003.1 Sme2.5_10108.1_g00002.1 Sme2.5_10178.1_g00002.1 Sme2.5_10178.1_g00003.1 Sme2.5_10415.1_g00005.1 Sme2.5_10584.1_g00003.1 Sme2.5_10685.1_g00004.1 Sme2.5_10978.1_g00002.1 Sme2.5_11431.1_g00002.1 Sme2.5_11618.1_g00001.1 Sme2.5_11618.1_g00002.1 Sme2.5_12070.1_g00003.1 Sme2.5_12079.1_g00001.1 Sme2.5_12100.1_g00002.1
Sme2.5_12131.1_g00001.1 Sme2.5_12342.1_g00001.1 Sme2.5_12650.1_g00002.1 Sme2.5_12671.1_g00002.1 Sme2.5_12965.1_g00002.1 Sme2.5_13391.1_g00001.1 Sme2.5_13455.1_g00002.1 Sme2.5_13488.1_g00001.1 Sme2.5_14245.1_g00002.1 Sme2.5_14900.1_g00002.1 Sme2.5_15076.1_g00001.1 Sme2.5_15076.1_g00002.1 Sme2.5_15470.1_g00001.1 Sme2.5_15756.1_g00001.1 Sme2.5_15773.1_g00001.1 Sme2.5_15858.1_g00002.1 Sme2.5_16283.1_g00002.1 Sme2.5_17050.1_g00001.1 Sme2.5_17904.1_g00002.1 Sme2.5_18771.1_g00001.1 Sme2.5_18945.1_g00001.1 Sme2.5_19069.1_g00001.1 Sme2.5_19563.1_g00001.1 Sme2.5_20528.1_g00001.1 Sme2.5_20721.1_g00002.1
Sme2.5_22642.1_g00001.1 Sme2.5_23566.1_g00001.1 Sme2.5_27066.1_g00001.1 Sme2.5_27278.1_g00001.1 Sme2.5_27465.1_g00001.1 Sme2.5_28324.1_g00001.1 Sme2.5_29282.1_g00001.1 Sme2.5_29689.1_g00001.1

Regulon: Sme2.5_00125.1_g00013.1 targets
